L-arginine biosynthesis in Pseudomonas eucalypticola

Class: Amino-acid biosynthesis. Proteins placed by automatic annotation (unreviewed entries).

Sub-pathway: N(2)-acetyl-L-ornithine from L-glutamate
Step 1 of 4: amino-acid N-acetyltransferase (EC 2.3.1.1). Genes: argA (HWQ56_01600, A0A7D5D4P8)
  L-glutamate + acetyl-CoA = N-acetyl-L-glutamate + CoA + H(+) [RHEA:24292]
Step 1 of 4: amino-acid N-acetyltransferase (EC 2.3.1.1); glutamate N-acetyltransferase (EC 2.3.1.35). Genes: argJ (HWQ56_23945, A0A7D5H375)
  L-glutamate + acetyl-CoA = N-acetyl-L-glutamate + CoA + H(+) [RHEA:24292]
  N(2)-acetyl-L-ornithine + L-glutamate = N-acetyl-L-glutamate + L-ornithine [RHEA:15349]
Step 2 of 4: acetylglutamate kinase (EC 2.7.2.8). Genes: argB (HWQ56_27990, A0A7D5DBJ1)
  N-acetyl-L-glutamate + ATP = N-acetyl-L-glutamyl 5-phosphate + ADP [RHEA:14629]
Step 3 of 4: N-acetyl-gamma-glutamyl-phosphate reductase (EC 1.2.1.38). Genes: argC (HWQ56_08595, A0A7D5D5V8), argC (HWQ56_26040, A0A7D5HA59)
  N-acetyl-L-glutamate 5-semialdehyde + phosphate + NADP(+) = N-acetyl-L-glutamyl 5-phosphate + NADPH + H(+) [RHEA:21588]
Step 4 of 4: acetylornithine transaminase (EC 2.6.1.11). Genes: argD (HWQ56_07085, A0A7D5HVD1), argD (HWQ56_20140, A0A7D5HYV5)
  N(2)-acetyl-L-ornithine + 2-oxoglutarate = N-acetyl-L-glutamate 5-semialdehyde + L-glutamate [RHEA:18049]

Sub-pathway: carbamoyl phosphate from bicarbonate
Step 1 of 1: carbamoyl-phosphate synthase (glutamine-hydrolyzing) (EC 6.3.5.5). Genes: carA (HWQ56_03785, A0A7D5H194)
  hydrogencarbonate + L-glutamine + 2 ATP + H2O = carbamoyl phosphate + L-glutamate + 2 ADP + phosphate + 2 H(+) [RHEA:18633]
  L-glutamine + H2O = L-glutamate + NH4(+) [RHEA:15889]
Step 1 of 1: carbamoyl-phosphate synthase (glutamine-hydrolyzing) (EC 6.3.5.5); carbamoyl-phosphate synthase (ammonia) (EC 6.3.4.16). Genes: carB (HWQ56_03790, A0A7D5H3G9)
  hydrogencarbonate + L-glutamine + 2 ATP + H2O = carbamoyl phosphate + L-glutamate + 2 ADP + phosphate + 2 H(+) [RHEA:18633]
  hydrogencarbonate + NH4(+) + 2 ATP = carbamoyl phosphate + 2 ADP + phosphate + 2 H(+) [RHEA:18029]

Sub-pathway: L-arginine from L-ornithine and carbamoyl phosphate
Step 2 of 3: argininosuccinate synthase (EC 6.3.4.5). Genes: argG (HWQ56_22470, A0A7D5HQU5)
  L-citrulline + L-aspartate + ATP = 2-(N(omega)-L-arginino)succinate + AMP + diphosphate + H(+) [RHEA:10932]
Step 3 of 3: argininosuccinate lyase (EC 4.3.2.1). Genes: argH (HWQ56_01305, A0A7D5D582)
  2-(N(omega)-L-arginino)succinate = fumarate + L-arginine [RHEA:24020]
